Organism: Pseudolabrys taiwanensis. Proteins placed by automatic annotation (unreviewed entries).

Sub-pathway: GDP-L-fucose from GDP-alpha-D-mannose
Step 2 of 2: GDP-L-fucose synthase (EC 1.1.1.271). Genes: fcl (DW352_12790, A0A345ZWL2)
  GDP-beta-L-fucose + NADP(+) = GDP-4-dehydro-alpha-D-rhamnose + NADPH + H(+) [RHEA:18885]

Pathway: GDP-L-fucose biosynthesis via de novo pathway (nucleotide-sugar biosynthesis) in Pseudolabrys taiwanensis.
